ADP-L-glycero-beta-D-manno-heptose biosynthesis in Dyadobacter jejuensis

Class: Nucleotide-sugar biosynthesis. Proteins placed by automatic annotation (unreviewed entries).

Sub-pathway: ADP-L-glycero-beta-D-manno-heptose from D-glycero-beta-D-manno-heptose 7-phosphate
Step 4 of 4: ADP-glyceromanno-heptose 6-epimerase (EC 5.1.3.20). Genes: hldD (CLV98_10294, A0A316ANY4)
  ADP-D-glycero-beta-D-manno-heptose = ADP-L-glycero-beta-D-manno-heptose [RHEA:17577]
